A KEGG organism pathway
Organism: Psychrobacillus glaciei (Prokaryotes > Bacteria > Bacilli > Psychrobacillus)
The steps and any description are KEGG's general ones. This genome's genes are matched to them by orthology.

Genes
* rpoB (PB01_19905): DNA-directed RNA polymerase subunit beta [K03043; EC 2.7.7.6]
* rpoC (PB01_19900): DNA-directed RNA polymerase subunit beta' [K03046; EC 2.7.7.6]
* PB01_19730: DNA-directed RNA polymerase subunit alpha [K03040; EC 2.7.7.6]
* PB01_06390: DNA-directed RNA polymerase subunit omega [K03060; EC 2.7.7.6]
* rpoE (PB01_03280): DNA-directed RNA polymerase subunit delta [K03048]

Name of this pathway: RNA polymerase - Psychrobacillus glaciei
KEGG pathway psyo03020
Class: Genetic Information Processing > Transcription
